# Ubiquinone and other terpenoid-quinone biosynthesis - Plutella xylostella (diamondback moth)
KEGG pathway pxy00130
Organism: Plutella xylostella (diamondback moth) (Eukaryotes > Animals > Insects > Lepidoptera)
The steps and any description are KEGG's general ones. This genome's genes are matched to them by orthology.
Class: Metabolism > Metabolism of cofactors and vitamins

Reactions
  4-Hydroxybenzoate + all-trans-Polyprenyl diphosphate => 4-Hydroxy-3-polyprenylbenzoate. all-trans-Polyprenyl diphosphate + 4-Hydroxybenzoate <=> 4-Hydroxy-3-polyprenylbenzoate + Diphosphate (R05000, EC 2.5.1.39). Catalysed by 4-hydroxybenzoate polyprenyltransferase: Coq2 (105396327).
  3,4-Dihydroxy-5-polyprenylbenzoate => 3-Methoxy-4-hydroxy-5-polyprenylbenzoate. 3,4-Dihydroxy-5-polyprenylbenzoate + S-Adenosyl-L-methionine <=> 3-Methoxy-4-hydroxy-5-polyprenylbenzoate + S-Adenosyl-L-homocysteine (R08771, EC 2.1.1.114). Catalysed by polyprenyldihydroxybenzoate methyltransferase / 3-demethylubiquinol 3-O-methyltransferase: 105387053.
  2-Methoxy-6-all-trans-polyprenyl-1,4-benzoquinol => 5-Methoxy-2-methyl-3-(all-trans-polyprenyl)benzene-1,4-diol. S-Adenosyl-L-methionine + 2-Methoxy-6-all-trans-polyprenyl-1,4-benzoquinol <=> S-Adenosyl-L-homocysteine + 5-Methoxy-2-methyl-3-(all-trans-polyprenyl)benzene-1,4-diol (R09737, EC 2.1.1.201). Catalysed by 2-methoxy-6-polyprenyl-1,4-benzoquinol methylase: Coq5 (105395650).
  2-Polyprenyl-3-methyl-5-hydroxy-6-methoxy-1,4-benzoquinone <=> Ubiquinone. 2-Polyprenyl-3-methyl-5-hydroxy-6-methoxy-1,4-benzoquinone + S-Adenosyl-L-methionine <=> Ubiquinone + S-Adenosyl-L-homocysteine (R08781, EC 2.1.1.64). Catalysed by polyprenyldihydroxybenzoate methyltransferase / 3-demethylubiquinol 3-O-methyltransferase: 105387053.
  Phylloquinol => Vitamin K1 epoxide. Gla protein + Vitamin K1 epoxide + H2O <=> Gla protein precursor + Phylloquinol + CO2 + Oxygen (R05144, EC 4.1.1.90). Catalysed by vitamin K-dependent gamma-carboxylase: 105388304.
  Vitamin K1 epoxide => Phylloquinone. Phylloquinone + Oxidized dithiothreitol + H2O <=> Vitamin K1 epoxide + Dithiothreitol (R03511, EC 1.17.4.4). Catalysed by vitamin-K-epoxide reductase (warfarin-sensitive): Vkor (105381639).
  Menaquinol => 2,3-Epoxymenaquinone. 2,3-Epoxymenaquinone + Gla protein + H2O <=> Menaquinol + Gla protein precursor + CO2 + Oxygen (R09991, EC 4.1.1.90). Catalysed by vitamin K-dependent gamma-carboxylase: 105388304.
  2,3-Epoxymenaquinone => Menaquinone. 2,3-Epoxymenaquinone + Dithiothreitol <=> Menaquinone + Oxidized dithiothreitol + H2O (R09992, EC 1.17.4.4). Catalysed by vitamin-K-epoxide reductase (warfarin-sensitive): Vkor.
  L-Tyrosine => 3-(4-Hydroxyphenyl)pyruvate. L-Tyrosine + 2-Oxoglutarate <=> 3-(4-Hydroxyphenyl)pyruvate + L-Glutamate (R00734, EC 2.6.1.5). Catalysed by tyrosine aminotransferase: Tat (105385896).
  3-(4-Hydroxyphenyl)pyruvate => Homogentisate. 3-(4-Hydroxyphenyl)pyruvate + Oxygen <=> Homogentisate + CO2 (R02521, EC 1.13.11.27). Catalysed by 4-hydroxyphenylpyruvate dioxygenase: 105385622, 105385623.
  4-Coumarate => p-Coumaroyl-CoA. ATP + 4-Coumarate + CoA <=> AMP + Diphosphate + p-Coumaroyl-CoA (R01616, EC 6.2.1.12). Catalysed by 4-coumarate--CoA ligase: 105398700, 105383684, 105383788, 105393189, 105393422, 105382381, 105390057, 105385838, 119692698.
  2-Hexaprenyl-3-methyl-5-hydroxy-6-methoxy-1,4-benzoquinone => Ubiquinone. 2-Hexaprenyl-3-methyl-5-hydroxy-6-methoxy-1,4-benzoquinone + S-Adenosyl-L-methionine <=> Ubiquinone-6 + S-Adenosyl-L-homocysteine (R02175, EC 2.1.1.64). Catalysed by polyprenyldihydroxybenzoate methyltransferase / 3-demethylubiquinol 3-O-methyltransferase: 105387053.
  S-Adenosyl-L-methionine + 3-Demethylubiquinone-9 <=> S-Adenosyl-L-homocysteine + Ubiquinone-9 (R07235, EC 2.1.1.64). Catalysed by polyprenyldihydroxybenzoate methyltransferase / 3-demethylubiquinol 3-O-methyltransferase: 105387053.
  2-Polyprenyl-6-methoxy-1,4-benzoquinone + S-Adenosyl-L-methionine <=> 2-Polyprenyl-3-methyl-6-methoxy-1,4-benzoquinone + S-Adenosyl-L-homocysteine (R08774). Catalysed by 2-methoxy-6-polyprenyl-1,4-benzoquinol methylase: Coq5.
